EMBL GEMs Desulfonauticus submarinus DSM 15269: Methionine Metabolism
Organism: Desulfonauticus submarinus DSM 15269
5 reactions and 4 genes.
The model file names no subsystems; reactions are grouped by the subsystem or pathway that their identifiers have in BiGG, VMH, KEGG or MetaCyc, so a group may be only a fragment of its pathway.

- S-Adenosyl-L-homocysteine + H2O ⇌ Adenosine + L-Homocysteine in the cytosol. Adenosylhomocysteinase (EC 3.3.1.1), encoded by WP_092064795.1.
- 5-Methyltetrahydrofolate + L-Homocysteine → H+ + L-Methionine + 5,6,7,8-Tetrahydrofolate in the cytosol. Methionine synthase (EC 2.1.1.13), encoded by WP_092061486.1 or WP_092064123.1.
- ATP + H2O + L-Methionine → S-Adenosyl-L-methionine + Phosphate + Diphosphate in the cytosol. Methionine adenosyltransferase (EC 2.5.1.6), encoded by WP_092064792.1.
- 5-Methyltetrahydrofolate + L-Homocysteine → L-Methionine + 5,6,7,8-Tetrahydrofolate in the cytosol. METS (EC 2.1.1.13), encoded by WP_092061486.1.
- L-Cystathionine + H2O → L-Homocysteine + Ammonium + Pyruvate in the cytosol. Cystathionine b-lyase (EC 4.4.1.8), no gene assigned.

Genes: WP_092064795.1, WP_092064792.1, WP_092061486.1, WP_092064123.1